Pathway: Glycolysis / Gluconeogenesis - Simiduia agarivorans
KEGG pathway saga00010
Organism: Simiduia agarivorans (Prokaryotes > Bacteria > other Gammaproteobacteria > Simiduia)
Derived from the reference map by orthology, which does not show that the pathway is active here.
Class: Metabolism > Carbohydrate metabolism

## Glycolysis (Embden-Meyerhof pathway), glucose => pyruvate (module M00001, complete in this genome)
Step 1: alpha-D-Glucose => alpha-D-Glucose 6-phosphate. ATP + alpha-D-Glucose <=> ADP + alpha-D-Glucose 6-phosphate (R01786, EC 2.7.1.2). Catalysed by glucokinase: glk (M5M_19490); glucokinase: M5M_16605.
Step 2: alpha-D-Glucose 6-phosphate <=> D-Fructose 6-phosphate (R13199, EC 5.3.1.9). Catalysed by glucose-6-phosphate isomerase: M5M_12010, M5M_16620, M5M_16805, pgi (M5M_19445).
Step 3: D-Fructose 6-phosphate => D-Fructose 1,6-bisphosphate. ATP + D-Fructose 6-phosphate <=> ADP + D-Fructose 1,6-bisphosphate (R00756, EC 2.7.1.11). Catalysed by ATP-dependent phosphofructokinase / diphosphate-dependent phosphofructokinase: M5M_07165.
Step 4: D-Fructose 1,6-bisphosphate <=> Glycerone phosphate + D-Glyceraldehyde 3-phosphate (R01068, EC 4.1.2.13). Catalysed by fructose-bisphosphate aldolase, class II: M5M_13745.
Step 5: Glycerone phosphate <=> D-Glyceraldehyde 3-phosphate. D-Glyceraldehyde 3-phosphate <=> Glycerone phosphate (R01015, EC 5.3.1.1). Catalysed by triosephosphate isomerase (TIM): tpiA (M5M_07365), M5M_16575.
Step 6: D-Glyceraldehyde 3-phosphate <=> 3-Phospho-D-glyceroyl phosphate. D-Glyceraldehyde 3-phosphate + Orthophosphate + NAD+ <=> 3-Phospho-D-glyceroyl phosphate + NADH + H+ (R01061, EC 1.2.1.12). Catalysed by glyceraldehyde 3-phosphate dehydrogenase (phosphorylating): M5M_01210, M5M_19500.
Step 7: 3-Phospho-D-glyceroyl phosphate <=> 3-Phospho-D-glycerate. ATP + 3-Phospho-D-glycerate <=> ADP + 3-Phospho-D-glyceroyl phosphate (R01512, EC 2.7.2.3). Catalysed by phosphoglycerate kinase: M5M_13735.
Step 8: 3-Phospho-D-glycerate <=> 2-Phospho-D-glycerate. 2-Phospho-D-glycerate <=> 3-Phospho-D-glycerate (R01518, EC 5.4.2.12). Catalysed by 2,3-bisphosphoglycerate-independent phosphoglycerate mutase: M5M_14320.
Step 9: 2-Phospho-D-glycerate <=> Phosphoenolpyruvate. 2-Phospho-D-glycerate <=> Phosphoenolpyruvate + H2O (R00658, EC 4.2.1.11). Catalysed by enolase 1/2/3: M5M_04940, eno (M5M_16925).
Step 10: Phosphoenolpyruvate => Pyruvate. ATP + Pyruvate <=> ADP + Phosphoenolpyruvate (R00200, EC 2.7.1.40). Catalysed by pyruvate kinase: M5M_10930, M5M_19505.

## Pyruvate oxidation, pyruvate => acetyl-CoA (module M00307, complete in this genome)
Step 1: Pyruvate + Thiamin diphosphate => 2-(alpha-Hydroxyethyl)thiamine diphosphate. Pyruvate + Thiamin diphosphate <=> 2-(alpha-Hydroxyethyl)thiamine diphosphate + CO2 (R00014, EC 1.2.4.1). Catalysed by pyruvate dehydrogenase E1 component: aceE (M5M_05837).
Step 2: 2-(alpha-Hydroxyethyl)thiamine diphosphate + Enzyme N6-(lipoyl)lysine <=> [Dihydrolipoyllysine-residue acetyltransferase] S-acetyldihydrolipoyllysine + Thiamin diphosphate (R03270, EC 1.2.4.1). Catalysed by pyruvate dehydrogenase E1 component: aceE.
Step 3: [Dihydrolipoyllysine-residue acetyltransferase] S-acetyldihydrolipoyllysine <=> Acetyl-CoA + Enzyme N6-(dihydrolipoyl)lysine. Acetyl-CoA + Enzyme N6-(dihydrolipoyl)lysine <=> CoA + [Dihydrolipoyllysine-residue acetyltransferase] S-acetyldihydrolipoyllysine (R02569, EC 2.3.1.12). Catalysed by pyruvate dehydrogenase E2 component (dihydrolipoyllysine-residue acetyltransferase): M5M_05835.
* Alternative to steps 1-3: Pyruvate => Acetyl-CoA. Pyruvate + CoA + NAD+ <=> Acetyl-CoA + CO2 + NADH + H+ (R00209, EC 1.2.1.104). Catalysed by pyruvate dehydrogenase E1 component: aceE; dihydrolipoyl dehydrogenase: M5M_00180; pyruvate dehydrogenase E2 component (dihydrolipoyllysine-residue acetyltransferase): M5M_05835.
Step 4: Enzyme N6-(dihydrolipoyl)lysine <=> Enzyme N6-(lipoyl)lysine. Enzyme N6-(dihydrolipoyl)lysine + NAD+ <=> Enzyme N6-(lipoyl)lysine + NADH + H+ (R07618, EC 1.8.1.4). Catalysed by dihydrolipoyl dehydrogenase: M5M_00180.

## Further reactions
* Oxaloacetate => Phosphoenolpyruvate. ATP + Oxaloacetate <=> ADP + Phosphoenolpyruvate + CO2 (R00341, EC 4.1.1.49). Catalysed by phosphoenolpyruvate carboxykinase (ATP): M5M_13255.
* alpha-D-Glucose <=> beta-D-Glucose (R01602, EC 5.1.3.3). Catalysed by aldose 1-epimerase: M5M_16565.
* beta-D-Glucose => beta-D-Glucose 6-phosphate. ATP + beta-D-Glucose <=> ADP + beta-D-Glucose 6-phosphate (R01600, EC 2.7.1.2). Catalysed by glucokinase: glk; glucokinase: M5M_16605.
* alpha-D-Glucose 6-phosphate <=> beta-D-Glucose 6-phosphate (R02739, EC 5.1.3.15, 5.3.1.9). Catalysed by glucose-6-phosphate 1-epimerase: M5M_03540; glucose-6-phosphate isomerase: M5M_12010, M5M_16620, M5M_16805, pgi.
* alpha-D-Glucose 6-phosphate <=> beta-D-Fructose 6-phosphate (R02740, EC 5.3.1.9). Catalysed by glucose-6-phosphate isomerase: M5M_12010, M5M_16620, M5M_16805, pgi.
* D-Fructose 6-phosphate <=> D-Fructose 1,6-bisphosphate. Diphosphate + D-Fructose 6-phosphate <=> Orthophosphate + D-Fructose 1,6-bisphosphate (R00764, EC 2.7.1.90). Catalysed by ATP-dependent phosphofructokinase / diphosphate-dependent phosphofructokinase: M5M_07165.
* Acetate => Acetyl-CoA. ATP + Acetate + CoA <=> AMP + Diphosphate + Acetyl-CoA (R00235, EC 6.2.1.1). Catalysed by acetyl-CoA synthetase: M5M_10150.
* Acetaldehyde <=> Acetate. Acetaldehyde + NAD+ + H2O <=> Acetate + NADH + H+ (R00710, EC 1.2.1.3). Catalysed by aldehyde dehydrogenase (NAD+): M5M_06530, M5M_16915.
* Ethanol <=> Acetaldehyde. Ethanol + NAD+ <=> Acetaldehyde + NADH + H+ (R00754, EC 1.1.1.1). Catalysed by S-(hydroxymethyl)glutathione dehydrogenase / alcohol dehydrogenase: M5M_04025.
* D-Glucose 1-phosphate <=> alpha-D-Glucose 6-phosphate (R00959, EC 5.4.2.2). Catalysed by phosphomannomutase / phosphoglucomutase: M5M_12800.

## Modules complete in this genome
* Glycolysis, core module involving three-carbon compounds (M00002)
* Glycolysis (Embden-Meyerhof pathway), glucose => pyruvate (M00001)
* Pyruvate oxidation, pyruvate => acetyl-CoA (M00307)
